Organism: Thiobacillus denitrificans. Proteins placed by automatic annotation (unreviewed entries).

Sub-pathway: AMP from IMP
Step 1 of 2: adenylosuccinate synthase (EC 6.3.4.4). Genes: ABW22_16465 (A0A106BCB2), purA (ABW22_05280, A0A106BRC1)
  IMP + L-aspartate + GTP = N(6)-(1,2-dicarboxyethyl)-AMP + GDP + phosphate + 2 H(+) [RHEA:15753]
Step 2 of 2: adenylosuccinate lyase (EC 4.3.2.2). Genes: ABW22_04880 (A0A106BR82)
  (2S)-2-[5-amino-1-(5-phospho-beta-D-ribosyl)imidazole-4-carboxamido]succinate = 5-amino-1-(5-phospho-beta-D-ribosyl)imidazole-4-carboxamide + fumarate [RHEA:23920]
  N(6)-(1,2-dicarboxyethyl)-AMP = fumarate + AMP [RHEA:16853]

Pathway: AMP biosynthesis via de novo pathway (purine metabolism) in Thiobacillus denitrificans.
